AGORA2 Aeromonas caviae FDAARGOS 75: genome-scale metabolic model of Aeromonas caviae FDAARGOS 75 (version 2.01)
AGORA2 reconstructs the metabolism of human-associated microbes: drafts from KBase/ModelSEED refined with the DEMETER pipeline (Heinken et al. 2023, PMID 36658342).

The model has 1481 reactions, 1256 metabolites and 732 genes. Metabolites by compartment: cytosol 986, extracellular space 135, periplasm 135.

Subsystems (reactions, genes):
- Transport, periplasmatic: 292, 0
- Glycerophospholipid metabolism: 181, 26
- Exchange/demand reaction: 143, 106
- Fatty acid synthesis: 111, 19
- Nucleotide interconversion: 65, 44
- Valine, leucine, and isoleucine metabolism: 38, 31
- Glycolysis/gluconeogenesis: 34, 35
- Lipopolysaccharide biosynthesis: 30, 18
- Methionine and cysteine metabolism: 23, 18
- Pyrimidine synthesis: 23, 20
- Ubiquinone and other terpenoid-quinone biosynthesis: 22, 15
- Folate metabolism: 22, 21
- Cell wall biosynthesis: 22, 18
- Citric acid cycle: 21, 22
- Arginine and proline metabolism: 21, 19
- Reactions with no subsystem: 21, 18
- Pyruvate metabolism: 19, 27
- Pentose phosphate pathway: 19, 17
- Peptide metabolism: 18, 7
- Glycine, serine, alanine, and threonine metabolism: 18, 25
- NAD metabolism: 17, 13
- Starch and sucrose metabolism: 15, 10
- Histidine metabolism: 15, 15
- Terpenoid backbone biosynthesis: 15, 9
- Vitamin B6 metabolism: 13, 10
- Purine synthesis: 13, 12
- Phenylalanine metabolism: 13, 16
- Vitamin B12 metabolism: 12, 7
- Alanine and aspartate metabolism: 12, 14
- Vitamin B2 metabolism: 12, 13
- Pyrimidine catabolism: 12, 8
- CoA synthesis: 11, 9
- Purine catabolism: 10, 14
- Glutamate metabolism: 10, 12
- Tryptophan metabolism: 10, 11
- Propanoate metabolism: 9, 15
- Aminosugar metabolism: 9, 12
- Heme synthesis: 9, 11
- Glutathione metabolism: 8, 13
- Fatty acid oxidation: 8, 9
- Butanoate metabolism: 7, 8
- Thiamine metabolism: 7, 7
- Lysine metabolism: 7, 6
- Sulfur metabolism: 6, 8
- Urea cycle: 5, 7
- Biotin metabolism: 5, 7
- Glyoxylate and dicarboxylate metabolism: 5, 8
- Galactose metabolism: 5, 10
- Unassigned: 5, 4
- Tyrosine metabolism: 4, 6
- Beta-alanine metabolism: 4, 6
- Nucleotide salvage pathway: 4, 5
- Cholesterol metabolism: 4, 3
- Fructose and mannose metabolism: 4, 4
- Pentose and glucuronate interconversions: 3, 3
- Plant polysaccharide degradation: 3, 1
- Inositol phosphate metabolism: 3, 1
- ROS detoxification: 3, 7
- Benzoate degradation: 2, 3
- Nucleotide sugar metabolism: 2, 4
- tRNA Charging: 2, 4
- Tetrahydrobiopterin metabolism: 2, 2
- Drug metabolism: 2, 0
- Nitrogen metabolism: 2, 1
- Others: 2, 2
- Carbon fixation pathways in prokaryotes: 1, 5
- Aminobenzoate degradation: 1, 2
- Miscellaneous: 1, 2
- Biosynthesis of siderophore group nonribosomal peptides: 1, 4
- Oxidative phosphorylation: 1, 1
- Lipoate metabolism: 1, 2
- Selenoamino acid metabolism: 1, 1